Organism: Lotus japonicus
Source: MapMan bin assignment (MapMan store resource 543)

Genes assigned to this bin (1):
- lotjagi4g1v0369400

MapMan bin: RNA biosynthesis > RNA polymerase II-dependent transcription > transcription co-activation > MEDIATOR complex > head module > component MED18
Identifier: 15.3.4.4.1.5
Parent bin: RNA biosynthesis > RNA polymerase II-dependent transcription > transcription co-activation > MEDIATOR complex > head module
